# Amino acid metabolism > degradation > threonine > threonine aldolase

Organism: Utricularia gibba
Source: MapMan bin assignment (PLAZA 5.0)

Genes assigned to this bin (3):
- unitig_37.g12443
- unitig_46.g18728
- unitig_899.g14634

Identifier: 4.2.5.1
Parent bin: Amino acid metabolism > degradation > threonine
